Vesicle trafficking > endocytic trafficking > ESCRT-mediated sorting > ESCRT-III complex > associated component FREE1
Solanum lycopersicum, MapMan bin assignment (MapMan store resource 539)

Identifier: 22.3.1.3.7
Parent bin: Vesicle trafficking > endocytic trafficking > ESCRT-mediated sorting > ESCRT-III complex

Genes assigned to this bin (2):
- LOC101268468 (protein FREE1)
- Solyc02g062000
